Fatty acids biosynthesis in Pseudofrankia inefficax EuI1c

Genome GCF_000166135.1 (Actinomycetota); 12 of 15 orthologous groups present.

- AccA, Acetyl-CoA carboxylase alpha subunit (COG0825; EC 6.4.1.2): FRAEUI1C_RS30630 (WP_013427265.1, 498 aa)
- AccD, Acetyl-CoA carboxylase beta subunit (COG0777; EC 6.4.1.2): FRAEUI1C_RS30630 (WP_013427265.1, 498 aa)
- FabD, Malonyl CoA-acyl carrier protein transacylase (COG0331; EC 2.3.1.39): FRAEUI1C_RS05945 (WP_013422381.1, 332 aa), FRAEUI1C_RS21150 (WP_013425379.1, 309 aa)
- FabH, 3-oxoacyl-[acyl-carrier-protein] synthase III (COG0332; EC 2.3.1.41;EC 2.3.1.180): FRAEUI1C_RS00625 (WP_013421334.1, 334 aa), FRAEUI1C_RS05940 (WP_013422380.1, 313 aa), FRAEUI1C_RS21115 (WP_013425372.1, 345 aa)
- FabG, 3-oxoacyl-[acyl-carrier-protein] reductase (COG1028; EC 1.1.1.100): FRAEUI1C_RS02020 (WP_013421610.1, 257 aa), FRAEUI1C_RS02845 (WP_013421771.1, 272 aa), FRAEUI1C_RS03785 (WP_013421954.1, 249 aa), FRAEUI1C_RS04970 (WP_013422187.1, 304 aa), FRAEUI1C_RS06135 (WP_013422419.1, 259 aa), FRAEUI1C_RS06270 (WP_013422446.1, 269 aa), FRAEUI1C_RS06490 (WP_013422487.1, 283 aa), FRAEUI1C_RS06555 (WP_013422499.1, 250 aa), FRAEUI1C_RS06625 (WP_013422513.1, 261 aa), FRAEUI1C_RS06950 (WP_013422580.1, 254 aa), FRAEUI1C_RS07245 (WP_013422638.1, 257 aa), FRAEUI1C_RS07285 (WP_013422646.1, 249 aa), FRAEUI1C_RS07295 (WP_013422648.1, 263 aa), FRAEUI1C_RS07635 (WP_013422718.1, 258 aa), FRAEUI1C_RS07735 (WP_013422739.1, 2415 aa), FRAEUI1C_RS09115 (WP_013423008.1, 310 aa), FRAEUI1C_RS09250 (WP_013423031.1, 285 aa), FRAEUI1C_RS09485 (WP_013423077.1, 274 aa), FRAEUI1C_RS09545 (WP_013423089.1, 302 aa), FRAEUI1C_RS10010 (WP_013423178.1, 259 aa), FRAEUI1C_RS12365 (WP_013423635.1, 256 aa), FRAEUI1C_RS12550 (WP_013423671.1, 278 aa), FRAEUI1C_RS12625 (WP_013423686.1, 287 aa), FRAEUI1C_RS12645 (WP_013423690.1, 283 aa), FRAEUI1C_RS12655 (WP_013423692.1, 256 aa), FRAEUI1C_RS13120 (WP_013423784.1, 302 aa), FRAEUI1C_RS13610 (WP_013423882.1, 253 aa), FRAEUI1C_RS13620 (WP_013423884.1, 256 aa), FRAEUI1C_RS13685 (WP_232425420.1, 330 aa), FRAEUI1C_RS13695 (WP_013423898.1, 260 aa), FRAEUI1C_RS13730 (WP_013423906.1, 247 aa), FRAEUI1C_RS13840 (WP_013423928.1, 261 aa), FRAEUI1C_RS13845 (WP_013423929.1, 232 aa), FRAEUI1C_RS13875 (WP_013423935.1, 255 aa), FRAEUI1C_RS13900 (WP_013423940.1, 266 aa), FRAEUI1C_RS13945 (WP_013423949.1, 267 aa), FRAEUI1C_RS13950 (WP_041260769.1, 232 aa), FRAEUI1C_RS13960 (WP_013423952.1, 267 aa), FRAEUI1C_RS14170 (WP_013423994.1, 246 aa), FRAEUI1C_RS14185 (WP_013423997.1, 295 aa), FRAEUI1C_RS14195 (WP_013423999.1, 286 aa), FRAEUI1C_RS14285 (WP_013424017.1, 268 aa), FRAEUI1C_RS15370 (WP_013424226.1, 281 aa), FRAEUI1C_RS15445 (WP_013424242.1, 258 aa), FRAEUI1C_RS15450 (WP_049806918.1, 110 aa), FRAEUI1C_RS15570 (WP_013424267.1, 237 aa), FRAEUI1C_RS16010 (WP_013424349.1, 269 aa), FRAEUI1C_RS16065 (WP_013424361.1, 254 aa), FRAEUI1C_RS16080 (WP_013424364.1, 254 aa), FRAEUI1C_RS16150 (WP_013424378.1, 244 aa), FRAEUI1C_RS16180 (WP_013424384.1, 282 aa), FRAEUI1C_RS16205 (WP_013424389.1, 273 aa), FRAEUI1C_RS16265 (WP_013424402.1, 262 aa), FRAEUI1C_RS16270 (WP_013424403.1, 250 aa), FRAEUI1C_RS16315 (WP_013424412.1, 288 aa), FRAEUI1C_RS16460 (WP_013424441.1, 267 aa), FRAEUI1C_RS16745 (WP_232425457.1, 1821 aa), FRAEUI1C_RS16790 (WP_013424506.1, 288 aa), FRAEUI1C_RS19240 (WP_013425002.1, 253 aa), FRAEUI1C_RS19360 (WP_041261088.1, 688 aa), FRAEUI1C_RS19425 (WP_013425038.1, 279 aa), FRAEUI1C_RS19585 (WP_013425070.1, 271 aa), FRAEUI1C_RS19590 (WP_013425071.1, 283 aa), FRAEUI1C_RS19600 (WP_013425073.1, 264 aa), FRAEUI1C_RS20200 (WP_013425190.1, 278 aa), FRAEUI1C_RS20210 (WP_232425062.1, 292 aa), FRAEUI1C_RS20295 (WP_013425209.1, 257 aa), FRAEUI1C_RS20350 (WP_013425220.1, 287 aa), FRAEUI1C_RS20440 (WP_013425238.1, 252 aa), FRAEUI1C_RS20560 (WP_013425262.1, 281 aa), FRAEUI1C_RS20815 (WP_013425312.1, 252 aa), FRAEUI1C_RS21075 (WP_013425364.1, 3012 aa), FRAEUI1C_RS21205 (WP_013425390.1, 274 aa), FRAEUI1C_RS21610 (WP_013425472.1, 259 aa), FRAEUI1C_RS21650 (WP_013425480.1, 247 aa), FRAEUI1C_RS21665 (WP_013425483.1, 273 aa), FRAEUI1C_RS21725 (WP_013425495.1, 2273 aa), FRAEUI1C_RS21850 (WP_013425516.1, 268 aa), FRAEUI1C_RS21890 (WP_013425524.1, 257 aa), FRAEUI1C_RS21925 (WP_013425531.1, 264 aa), FRAEUI1C_RS21940 (WP_013425534.1, 247 aa), FRAEUI1C_RS21985 (WP_013425543.1, 281 aa), FRAEUI1C_RS22000 (WP_013425546.1, 306 aa), FRAEUI1C_RS22035 (WP_013425552.1, 265 aa), FRAEUI1C_RS22120 (WP_013425570.1, 292 aa), FRAEUI1C_RS22140 (WP_013425574.1, 249 aa), FRAEUI1C_RS22570 (WP_013425662.1, 260 aa), FRAEUI1C_RS23015 (WP_013425753.1, 250 aa), FRAEUI1C_RS23135 (WP_013425776.1, 279 aa), FRAEUI1C_RS23260 (WP_013425800.1, 254 aa), FRAEUI1C_RS23360 (WP_013425820.1, 259 aa), FRAEUI1C_RS23575 (WP_013425860.1, 245 aa), FRAEUI1C_RS23875 (WP_041259625.1, 240 aa), FRAEUI1C_RS25040 (WP_013426153.1, 280 aa), FRAEUI1C_RS25045 (WP_013426154.1, 256 aa), FRAEUI1C_RS26105 (WP_013426360.1, 269 aa), FRAEUI1C_RS26310 (WP_013426401.1, 272 aa), FRAEUI1C_RS26325 (WP_013426404.1, 275 aa), FRAEUI1C_RS26440 (WP_013426427.1, 278 aa), FRAEUI1C_RS26450 (WP_013426429.1, 309 aa), FRAEUI1C_RS26485 (WP_013426436.1, 248 aa), FRAEUI1C_RS26490 (WP_013426437.1, 260 aa), FRAEUI1C_RS26635 (WP_013426466.1, 245 aa), FRAEUI1C_RS26640 (WP_013426467.1, 251 aa), FRAEUI1C_RS26715 (WP_013426482.1, 248 aa), FRAEUI1C_RS27015 (WP_013426541.1, 258 aa), FRAEUI1C_RS27060 (WP_041259664.1, 276 aa), FRAEUI1C_RS27100 (WP_013426558.1, 296 aa), FRAEUI1C_RS27195 (WP_013426577.1, 263 aa), FRAEUI1C_RS27215 (WP_013426581.1, 288 aa), FRAEUI1C_RS27235 (WP_013426585.1, 253 aa), FRAEUI1C_RS27310 (WP_041261545.1, 254 aa), FRAEUI1C_RS27390 (WP_013426616.1, 275 aa), FRAEUI1C_RS27410 (WP_013426620.1, 307 aa), FRAEUI1C_RS27455 (WP_013426629.1, 263 aa), FRAEUI1C_RS27520 (WP_013426642.1, 256 aa), FRAEUI1C_RS27595 (WP_013426657.1, 287 aa), FRAEUI1C_RS27970 (WP_013426730.1, 235 aa), FRAEUI1C_RS28050 (WP_041259672.1, 296 aa), FRAEUI1C_RS28290 (WP_013426794.1, 247 aa), FRAEUI1C_RS28440 (WP_013426824.1, 254 aa), FRAEUI1C_RS29220 (WP_013426984.1, 277 aa), FRAEUI1C_RS29595 (WP_013427059.1, 304 aa), FRAEUI1C_RS29635 (WP_013427067.1, 258 aa), FRAEUI1C_RS29785 (WP_013427097.1, 250 aa), FRAEUI1C_RS29845 (WP_013427109.1, 299 aa), FRAEUI1C_RS30305 (WP_013427200.1, 260 aa), FRAEUI1C_RS31800 (WP_013427491.1, 287 aa), FRAEUI1C_RS32615 (WP_013427649.1, 248 aa), FRAEUI1C_RS32705 (WP_013427666.1, 261 aa), FRAEUI1C_RS33115 (WP_013427747.1, 254 aa), FRAEUI1C_RS33465 (WP_013427818.1, 258 aa), FRAEUI1C_RS33485 (WP_013427822.1, 253 aa), FRAEUI1C_RS34850 (WP_013428102.1, 246 aa), FRAEUI1C_RS35070 (WP_013428144.1, 271 aa), FRAEUI1C_RS36255 (WP_013423960.1, 291 aa), FRAEUI1C_RS38565 (WP_269724422.1, 104 aa), FRAEUI1C_RS41180 (WP_071587957.1, 6812 aa)
- FabI, Enoyl-[acyl-carrier-protein] reductase (COG0623; EC 1.3.1.9): FRAEUI1C_RS23910 (WP_013425927.1, 257 aa)
- FabB, 3-oxoacyl-[acyl-carrier-protein] synthase (COG0304; EC 2.3.1.41): FRAEUI1C_RS05930 (WP_013422378.1, 409 aa), FRAEUI1C_RS06580 (WP_157734836.1, 432 aa), FRAEUI1C_RS06585 (WP_013422505.1, 412 aa), FRAEUI1C_RS10530 (WP_013423278.1, 404 aa), FRAEUI1C_RS23580 (WP_157735500.1, 414 aa), FRAEUI1C_RS23585 (WP_013425862.1, 434 aa)
- PaaJ, Acetyl-CoA acetyltransferase (COG0183; EC 2.3.1.9): FRAEUI1C_RS00345 (WP_013421280.1, 406 aa), FRAEUI1C_RS02485 (WP_013421703.1, 399 aa), FRAEUI1C_RS04800 (WP_013422153.1, 396 aa), FRAEUI1C_RS06265 (WP_013422445.1, 383 aa), FRAEUI1C_RS06835 (WP_013422557.1, 488 aa), FRAEUI1C_RS09415 (WP_013423063.1, 384 aa), FRAEUI1C_RS09420 (WP_013423064.1, 389 aa), FRAEUI1C_RS11360 (WP_013423442.1, 400 aa), FRAEUI1C_RS12320 (WP_013423626.1, 386 aa), FRAEUI1C_RS12385 (WP_013423639.1, 382 aa), FRAEUI1C_RS12535 (WP_013423668.1, 403 aa), FRAEUI1C_RS13785 (WP_013423917.1, 399 aa), FRAEUI1C_RS13830 (WP_013423926.1, 413 aa), FRAEUI1C_RS13865 (WP_013423933.1, 381 aa), FRAEUI1C_RS13935 (WP_013423947.1, 386 aa), FRAEUI1C_RS13975 (WP_013423955.1, 403 aa), FRAEUI1C_RS16085 (WP_013424365.1, 386 aa), FRAEUI1C_RS16510 (WP_013424451.1, 567 aa), FRAEUI1C_RS16820 (WP_013424512.1, 396 aa), FRAEUI1C_RS16880 (WP_013424524.1, 393 aa), FRAEUI1C_RS18875 (WP_013424927.1, 399 aa), FRAEUI1C_RS19575 (WP_013425068.1, 390 aa), FRAEUI1C_RS19580 (WP_013425069.1, 543 aa), FRAEUI1C_RS20155 (WP_013425181.1, 382 aa), FRAEUI1C_RS20520 (WP_013425254.1, 406 aa), FRAEUI1C_RS20745 (WP_013425298.1, 386 aa), FRAEUI1C_RS20790 (WP_013425307.1, 389 aa), FRAEUI1C_RS20850 (WP_013425319.1, 381 aa), FRAEUI1C_RS22055 (WP_013425556.1, 400 aa), FRAEUI1C_RS22560 (WP_013425660.1, 399 aa), FRAEUI1C_RS26110 (WP_041261479.1, 403 aa), FRAEUI1C_RS26135 (WP_013426366.1, 381 aa), FRAEUI1C_RS26260 (WP_013426391.1, 400 aa), FRAEUI1C_RS26405 (WP_013426420.1, 567 aa), FRAEUI1C_RS26990 (WP_013426536.1, 542 aa), FRAEUI1C_RS27005 (WP_013426539.1, 392 aa), FRAEUI1C_RS27030 (WP_013426544.1, 381 aa), FRAEUI1C_RS27040 (WP_013426546.1, 384 aa), FRAEUI1C_RS27065 (WP_041261533.1, 395 aa), FRAEUI1C_RS27115 (WP_013426561.1, 396 aa), FRAEUI1C_RS27650 (WP_013426668.1, 385 aa), FRAEUI1C_RS28035 (WP_013426743.1, 408 aa), FRAEUI1C_RS28455 (WP_013426827.1, 419 aa)
- FadB, 3-hydroxyacyl-CoA dehydrogenase (COG1250; EC 1.1.1.35): FRAEUI1C_RS04765 (WP_013422146.1, 590 aa), FRAEUI1C_RS06530 (WP_041258958.1, 320 aa), FRAEUI1C_RS10405 (WP_013423257.1, 295 aa), FRAEUI1C_RS11355 (WP_013423441.1, 720 aa), FRAEUI1C_RS21040 (WP_013425357.1, 606 aa), FRAEUI1C_RS28450 (WP_013426826.1, 748 aa)
- CaiD, Enoyl-CoA hydratase/carnithine racemase (COG1024; EC 4.2.1.17;EC 4.2.1.149): FRAEUI1C_RS02535 (WP_013421713.1, 232 aa), FRAEUI1C_RS04920 (WP_013422177.1, 258 aa), FRAEUI1C_RS06310 (WP_013422454.1, 299 aa), FRAEUI1C_RS06325 (WP_013422457.1, 263 aa), FRAEUI1C_RS06825 (WP_013422555.1, 269 aa), FRAEUI1C_RS08125 (WP_013422816.1, 253 aa), FRAEUI1C_RS11355 (WP_013423441.1, 720 aa), FRAEUI1C_RS12415 (WP_013423645.1, 266 aa), FRAEUI1C_RS12510 (WP_013423663.1, 319 aa), FRAEUI1C_RS12610 (WP_013423683.1, 265 aa), FRAEUI1C_RS12790 (WP_013423719.1, 267 aa), FRAEUI1C_RS13315 (WP_013423823.1, 264 aa), FRAEUI1C_RS13345 (WP_013423828.1, 325 aa), FRAEUI1C_RS13880 (WP_013423936.1, 258 aa), FRAEUI1C_RS13905 (WP_013423941.1, 305 aa), FRAEUI1C_RS14080 (WP_013423976.1, 269 aa), FRAEUI1C_RS14105 (WP_013423981.1, 259 aa), FRAEUI1C_RS14150 (WP_013423990.1, 251 aa), FRAEUI1C_RS14160 (WP_013423992.1, 326 aa), FRAEUI1C_RS14320 (WP_013424024.1, 260 aa), FRAEUI1C_RS14355 (WP_157734934.1, 277 aa), FRAEUI1C_RS16040 (WP_013424356.1, 295 aa), FRAEUI1C_RS16100 (WP_013424368.1, 264 aa), FRAEUI1C_RS16110 (WP_013424370.1, 254 aa), FRAEUI1C_RS16125 (WP_013424373.1, 280 aa), FRAEUI1C_RS16200 (WP_013424388.1, 247 aa), FRAEUI1C_RS16210 (WP_013424390.1, 265 aa), FRAEUI1C_RS16260 (WP_269724404.1, 247 aa), FRAEUI1C_RS16490 (WP_013424447.1, 266 aa), FRAEUI1C_RS16590 (WP_013424467.1, 271 aa), FRAEUI1C_RS16815 (WP_013424511.1, 274 aa), FRAEUI1C_RS16855 (WP_013424519.1, 271 aa), FRAEUI1C_RS17365 (WP_013424621.1, 363 aa), FRAEUI1C_RS18415 (WP_013424835.1, 229 aa), FRAEUI1C_RS19820 (WP_013425115.1, 249 aa), FRAEUI1C_RS20445 (WP_013425239.1, 264 aa), FRAEUI1C_RS20825 (WP_013425314.1, 300 aa), FRAEUI1C_RS20830 (WP_013425315.1, 268 aa), FRAEUI1C_RS20845 (WP_013425318.1, 257 aa), FRAEUI1C_RS20860 (WP_013425321.1, 264 aa), FRAEUI1C_RS21180 (WP_013425385.1, 253 aa), FRAEUI1C_RS21195 (WP_013425388.1, 289 aa), FRAEUI1C_RS21375 (WP_013425424.1, 264 aa), FRAEUI1C_RS21385 (WP_013425426.1, 316 aa), FRAEUI1C_RS21620 (WP_013425474.1, 281 aa), FRAEUI1C_RS22290 (WP_013425602.1, 249 aa), FRAEUI1C_RS23705 (WP_041261317.1, 272 aa), FRAEUI1C_RS23995 (WP_013425944.1, 271 aa), FRAEUI1C_RS24885 (WP_013426121.1, 268 aa), FRAEUI1C_RS25085 (WP_013426162.1, 267 aa), FRAEUI1C_RS25095 (WP_013426164.1, 264 aa), FRAEUI1C_RS25125 (WP_013426170.1, 268 aa), FRAEUI1C_RS25135 (WP_013426172.1, 274 aa), FRAEUI1C_RS25140 (WP_013426173.1, 331 aa), FRAEUI1C_RS25365 (WP_013426218.1, 294 aa), FRAEUI1C_RS25975 (WP_013426335.1, 245 aa), FRAEUI1C_RS26025 (WP_013426344.1, 356 aa), FRAEUI1C_RS26095 (WP_013426358.1, 249 aa), FRAEUI1C_RS26195 (WP_013426378.1, 284 aa), FRAEUI1C_RS26220 (WP_013426383.1, 281 aa), FRAEUI1C_RS26230 (WP_013426385.1, 290 aa), FRAEUI1C_RS26235 (WP_013426386.1, 323 aa), FRAEUI1C_RS26360 (WP_013426411.1, 308 aa), FRAEUI1C_RS26495 (WP_013426438.1, 261 aa), FRAEUI1C_RS26800 (WP_041259659.1, 265 aa), FRAEUI1C_RS26855 (WP_013426509.1, 259 aa), FRAEUI1C_RS26915 (WP_013426521.1, 243 aa), FRAEUI1C_RS27515 (WP_013426641.1, 263 aa), FRAEUI1C_RS27585 (WP_013426655.1, 271 aa), FRAEUI1C_RS27660 (WP_013426670.1, 271 aa), FRAEUI1C_RS27700 (WP_013426678.1, 286 aa), FRAEUI1C_RS28015 (WP_013426739.1, 265 aa), FRAEUI1C_RS28450 (WP_013426826.1, 748 aa), FRAEUI1C_RS28545 (WP_013426845.1, 282 aa), FRAEUI1C_RS36265 (WP_013424018.1, 249 aa)
- CaiA, Acyl-CoA dehydrogenase (COG1960; EC 1.3.99.-): FRAEUI1C_RS01815 (WP_013421570.1, 739 aa), FRAEUI1C_RS03685 (WP_013421935.1, 399 aa), FRAEUI1C_RS06160 (WP_013422424.1, 390 aa), FRAEUI1C_RS06165 (WP_013422425.1, 368 aa), FRAEUI1C_RS06315 (WP_013422455.1, 427 aa), FRAEUI1C_RS06320 (WP_013422456.1, 395 aa), FRAEUI1C_RS06540 (WP_013422496.1, 377 aa), FRAEUI1C_RS06815 (WP_013422553.1, 384 aa), FRAEUI1C_RS06820 (WP_013422554.1, 403 aa), FRAEUI1C_RS08080 (WP_013422809.1, 383 aa), FRAEUI1C_RS08135 (WP_013422818.1, 719 aa), FRAEUI1C_RS08210 (WP_232425343.1, 595 aa), FRAEUI1C_RS09120 (WP_013423009.1, 395 aa), FRAEUI1C_RS09480 (WP_041259120.1, 387 aa), FRAEUI1C_RS10050 (WP_013423186.1, 404 aa), FRAEUI1C_RS10410 (WP_013423258.1, 387 aa), FRAEUI1C_RS12570 (WP_013423675.1, 400 aa), FRAEUI1C_RS12575 (WP_232425403.1, 302 aa), FRAEUI1C_RS12585 (WP_013423678.1, 397 aa), FRAEUI1C_RS12590 (WP_041260695.1, 375 aa), FRAEUI1C_RS13790 (WP_013423918.1, 380 aa), FRAEUI1C_RS13795 (WP_013423919.1, 427 aa), FRAEUI1C_RS13870 (WP_013423934.1, 383 aa), FRAEUI1C_RS13940 (WP_013423948.1, 432 aa), FRAEUI1C_RS14090 (WP_013423978.1, 413 aa), FRAEUI1C_RS14095 (WP_013423979.1, 373 aa), FRAEUI1C_RS14110 (WP_013423982.1, 409 aa), FRAEUI1C_RS14155 (WP_013423991.1, 717 aa), FRAEUI1C_RS14225 (WP_013424005.1, 371 aa), FRAEUI1C_RS14365 (WP_013424033.1, 382 aa), FRAEUI1C_RS14370 (WP_013424034.1, 396 aa), FRAEUI1C_RS15010 (WP_013424157.1, 387 aa), FRAEUI1C_RS15700 (WP_013424294.1, 335 aa), FRAEUI1C_RS15705 (WP_157734952.1, 403 aa), FRAEUI1C_RS16070 (WP_013424362.1, 441 aa), FRAEUI1C_RS16090 (WP_013424366.1, 428 aa), FRAEUI1C_RS16095 (WP_013424367.1, 397 aa), FRAEUI1C_RS16115 (WP_013424371.1, 328 aa), FRAEUI1C_RS16120 (WP_013424372.1, 377 aa), FRAEUI1C_RS16405 (WP_198318837.1, 429 aa), FRAEUI1C_RS16410 (WP_013424431.1, 386 aa), FRAEUI1C_RS16415 (WP_013424432.1, 385 aa), FRAEUI1C_RS16420 (WP_013424433.1, 374 aa), FRAEUI1C_RS16850 (WP_013424518.1, 382 aa), FRAEUI1C_RS16895 (WP_071587953.1, 392 aa), FRAEUI1C_RS16900 (WP_013424528.1, 348 aa), FRAEUI1C_RS17265 (WP_013424601.1, 411 aa), FRAEUI1C_RS17425 (WP_049806934.1, 407 aa), FRAEUI1C_RS19045 (WP_041259492.1, 401 aa), FRAEUI1C_RS19445 (WP_013425042.1, 420 aa), FRAEUI1C_RS19825 (WP_013425116.1, 383 aa), FRAEUI1C_RS20190 (WP_013425188.1, 432 aa), FRAEUI1C_RS20780 (WP_013425305.1, 391 aa), FRAEUI1C_RS20805 (WP_013425310.1, 406 aa), FRAEUI1C_RS21185 (WP_013425386.1, 762 aa), FRAEUI1C_RS21330 (WP_041259575.1, 376 aa), FRAEUI1C_RS21335 (WP_013425416.1, 420 aa), FRAEUI1C_RS21365 (WP_013425422.1, 394 aa), FRAEUI1C_RS21380 (WP_013425425.1, 341 aa), FRAEUI1C_RS25100 (WP_013426165.1, 436 aa), FRAEUI1C_RS25105 (WP_013426166.1, 380 aa), FRAEUI1C_RS25280 (WP_198318629.1, 439 aa), FRAEUI1C_RS26200 (WP_013426379.1, 352 aa), FRAEUI1C_RS26205 (WP_232425132.1, 415 aa), FRAEUI1C_RS26225 (WP_013426384.1, 478 aa), FRAEUI1C_RS26330 (WP_013426405.1, 374 aa), FRAEUI1C_RS26335 (WP_013426406.1, 420 aa), FRAEUI1C_RS26410 (WP_013426421.1, 434 aa), FRAEUI1C_RS26515 (WP_013426442.1, 386 aa), FRAEUI1C_RS26720 (WP_013426483.1, 390 aa), FRAEUI1C_RS26725 (WP_013426484.1, 419 aa), FRAEUI1C_RS26760 (WP_013426490.1, 433 aa), FRAEUI1C_RS26790 (WP_013426496.1, 355 aa), FRAEUI1C_RS26795 (WP_013426497.1, 391 aa), FRAEUI1C_RS26805 (WP_013426499.1, 272 aa), FRAEUI1C_RS26810 (WP_013426500.1, 392 aa), FRAEUI1C_RS26850 (WP_013426508.1, 379 aa), FRAEUI1C_RS26860 (WP_013426510.1, 366 aa), FRAEUI1C_RS26865 (WP_013426511.1, 314 aa), FRAEUI1C_RS27275 (WP_013426593.1, 387 aa), FRAEUI1C_RS27280 (WP_013426594.1, 404 aa), FRAEUI1C_RS27285 (WP_013426595.1, 326 aa), FRAEUI1C_RS27290 (WP_013426596.1, 400 aa), FRAEUI1C_RS27580 (WP_013426654.1, 368 aa), FRAEUI1C_RS28040 (WP_013426744.1, 434 aa), FRAEUI1C_RS28540 (WP_013426844.1, 403 aa), FRAEUI1C_RS32475 (WP_198318665.1, 379 aa), FRAEUI1C_RS33145 (WP_013427753.1, 388 aa), FRAEUI1C_RS33410 (WP_041262093.1, 554 aa), FRAEUI1C_RS34630 (WP_013428057.1, 385 aa), FRAEUI1C_RS34635 (WP_013428058.1, 422 aa), FRAEUI1C_RS35370 (WP_013428204.1, 622 aa), FRAEUI1C_RS36280 (WP_013424032.1, 358 aa), FRAEUI1C_RS41315 (WP_041261527.1, 424 aa)
- AcpP, Acyl carrier protein (COG0236): FRAEUI1C_RS05935 (WP_013422379.1, 82 aa), FRAEUI1C_RS06075 (WP_013422407.1, 2840 aa), FRAEUI1C_RS06590 (WP_013422506.1, 84 aa), FRAEUI1C_RS07735 (WP_013422739.1, 2415 aa), FRAEUI1C_RS13105 (WP_013423781.1, 87 aa), FRAEUI1C_RS15380 (WP_013424228.1, 2899 aa), FRAEUI1C_RS21065 (WP_013425362.1, 2008 aa), FRAEUI1C_RS35595 (WP_269724384.1, 291 aa), FRAEUI1C_RS41190 (WP_013425370.1, 7679 aa), FRAEUI1C_RS41645 (WP_269724418.1, 1673 aa)
Not found in this genome: AccB (COG0511), AccC (COG0439), FabA (COG0764)
